Pathway: Streptomycin biosynthesis - Endosymbiont of unidentified scaly snail isolate Monju
KEGG pathway enm00521
Organism: Endosymbiont of unidentified scaly snail isolate Monju (Prokaryotes > Bacteria > other Gammaproteobacteria > unclassified Gammaproteobacteria)
Derived from the reference map by orthology, which does not show that the pathway is active here.
Class: Metabolism > Biosynthesis of other secondary metabolites

[Reactions]
- D-Glucose 1-phosphate <=> D-Glucose 6-phosphate (R08639, EC 5.4.2.2). Catalysed by phosphoglucomutase: EBS_1464; phosphomannomutase / phosphoglucomutase: EBS_0293.
- D-Glucose 6-phosphate <=> 1D-myo-Inositol 3-phosphate (R07324, EC 5.5.1.4). Catalysed by myo-inositol-1-phosphate synthase: EBS_0411.
- 1D-myo-Inositol 3-phosphate => myo-Inositol. 1D-myo-Inositol 3-phosphate + H2O <=> myo-Inositol + Orthophosphate (R01187, EC 3.1.3.25). Catalysed by myo-inositol-1(or 4)-monophosphatase: EBS_0547, EBS_0943.
- D-Glucose => D-Glucose 6-phosphate. ATP + D-Glucose <=> ADP + D-Glucose 6-phosphate (R00299, EC 2.7.1.2). Catalysed by glucokinase: glk (EBS_2230).
